Murein Recycling in Corynebacterium caspium DSM 44850
Subsystem of EMBL GEMs Corynebacterium caspium DSM 44850, a genome-scale metabolic model of Corynebacterium caspium DSM 44850. It holds 4 reactions and 1 gene.
The model file names no subsystems; reactions are grouped by the subsystem or pathway that their identifiers have in BiGG, VMH, KEGG or MetaCyc, so a group may be only a fragment of its pathway.

1. Murein L,D-endopeptidase (murein5px3p) (periplasm) (MLDEP2pp)
   H2O + Two disacharide linked murein units, pentapeptide corsslinked tripeptide (A2pm->A2pm) (middle of chain) => Two linked disacharide pentapeptide and tripeptide murein units (uncrosslinked, middle of chain)  (periplasm)
   Genes: WP_018340504.1

2. Murein lytic transglycosylase (murein4p3p) (periplasm) (MLTGY2pp)
   Two linked disacharide tetrapeptide and tripeptide murein units (uncrosslinked, middle of chain) => N-Acetyl-D-glucosamine(anhydrous)N-Acetylmuramyl-tripeptide + N-Acetyl-D-glucosamine(anhydrous)N-Acetylmuramyl-tetrapeptide  (periplasm)

3. N-Acetyl-D-glucosamine(anhydrous)N-Acetylmuramyl-tripeptide amidase (periplasm) (AGM3PApp)
   N-Acetyl-D-glucosamine(anhydrous)N-Acetylmuramyl-tripeptide + H2O => L-alanine-D-glutamate-meso-2,6-diaminoheptanedioate + N-Acetyl-D-glucosamine(anhydrous)N-Acetylmuramic acid  (periplasm)

4. N-Acetyl-D-glucosamine(anhydrous)N-Acetylmuramyl-tetrapeptide amidase (periplasm) (AGM4PApp)
   N-Acetyl-D-glucosamine(anhydrous)N-Acetylmuramyl-tetrapeptide + H2O => L-alanine-D-glutamate-meso-2,6-diaminoheptanedioate-D-alanine + N-Acetyl-D-glucosamine(anhydrous)N-Acetylmuramic acid  (periplasm)